Dimethylallyl diphosphate biosynthesis in Bursaphelenchus okinawaensis

Class: Isoprenoid biosynthesis. Proteins placed by automatic annotation (unreviewed entries).

Sub-pathway: dimethylallyl diphosphate from isopentenyl diphosphate
Step 1 of 1: isopentenyl-diphosphate Delta-isomerase (EC 5.3.3.2). Genes: BOKJ2_LOCUS7399 (A0A811KR72)
  isopentenyl diphosphate = dimethylallyl diphosphate [RHEA:23284]
